Pathway: Histidine metabolism - Achromobacter deleyi
KEGG pathway ady00340
Organism: Achromobacter deleyi (Prokaryotes > Bacteria > Betaproteobacteria > Achromobacter)
Genes are placed on KEGG's reference pathway by orthology. The organism may not use every step.
Class: Metabolism > Amino acid metabolism

Histidine biosynthesis, PRPP => histidine (module M00026, complete in this genome)
1) 5-Phospho-alpha-D-ribose 1-diphosphate <=> 1-(5-Phospho-D-ribosyl)-ATP. 1-(5-Phospho-D-ribosyl)-ATP + Diphosphate <=> ATP + 5-Phospho-alpha-D-ribose 1-diphosphate (R01071, EC 2.4.2.17). Catalysed by ATP phosphoribosyltransferase: HLG70_20830; ATP phosphoribosyltransferase regulatory subunit: HLG70_12520.
2) 1-(5-Phospho-D-ribosyl)-ATP => Phosphoribosyl-AMP. 1-(5-Phospho-D-ribosyl)-ATP + H2O <=> Phosphoribosyl-AMP + Diphosphate (R04035, EC 3.6.1.31). Catalysed by phosphoribosyl-ATP pyrophosphohydrolase: HLG70_20870.
3) Phosphoribosyl-AMP => 5-(5-Phospho-D-ribosylaminoformimino)-1-(5-phosphoribosyl)-imidazole-4-carboxamide. Phosphoribosyl-AMP + H2O <=> 5-(5-Phospho-D-ribosylaminoformimino)-1-(5-phosphoribosyl)-imidazole-4-carboxamide (R04037, EC 3.5.4.19). Catalysed by phosphoribosyl-AMP cyclohydrolase: hisI (HLG70_20865).
4) 5-(5-Phospho-D-ribosylaminoformimino)-1-(5-phosphoribosyl)-imidazole-4-carboxamide <=> N-(5'-Phospho-D-1'-ribulosylformimino)-5-amino-1-(5''-phospho-D-ribosyl)-4-imidazolecarboxamide (R04640, EC 5.3.1.16). Catalysed by phosphoribosylformimino-5-aminoimidazole carboxamide ribotide isomerase: hisA (HLG70_20855).
5) N-(5'-Phospho-D-1'-ribulosylformimino)-5-amino-1-(5''-phospho-D-ribosyl)-4-imidazolecarboxamide => D-erythro-1-(Imidazol-4-yl)glycerol 3-phosphate. N-(5'-Phospho-D-1'-ribulosylformimino)-5-amino-1-(5''-phospho-D-ribosyl)-4-imidazolecarboxamide + L-Glutamine <=> D-erythro-1-(Imidazol-4-yl)glycerol 3-phosphate + 1-(5'-Phosphoribosyl)-5-amino-4-imidazolecarboxamide + L-Glutamate (R04558, EC 4.3.2.10). Catalysed by imidazole glycerol-phosphate synthase subunit HisF: hisF (HLG70_20860); imidazole glycerol-phosphate synthase subunit HisH: hisH (HLG70_20850).
6) D-erythro-1-(Imidazol-4-yl)glycerol 3-phosphate => 3-(Imidazol-4-yl)-2-oxopropyl phosphate. D-erythro-1-(Imidazol-4-yl)glycerol 3-phosphate <=> 3-(Imidazol-4-yl)-2-oxopropyl phosphate + H2O (R03457, EC 4.2.1.19). Catalysed by imidazoleglycerol-phosphate dehydratase: hisB (HLG70_20845).
7) 3-(Imidazol-4-yl)-2-oxopropyl phosphate <=> L-Histidinol phosphate. L-Histidinol phosphate + 2-Oxoglutarate <=> 3-(Imidazol-4-yl)-2-oxopropyl phosphate + L-Glutamate (R03243, EC 2.6.1.9). Catalysed by histidinol-phosphate aminotransferase: HLG70_20840, HLG70_12545, HLG70_14405.
8) L-Histidinol phosphate => L-Histidinol. L-Histidinol phosphate + H2O <=> L-Histidinol + Orthophosphate (R03013, EC 3.1.3.15). Catalysed by histidinol-phosphatase: hisN (HLG70_21855).
9) L-Histidinol => L-Histidinal. L-Histidinol + NAD+ <=> L-Histidinal + NADH + H+ (R03012, EC 1.1.1.23). Catalysed by histidinol dehydrogenase: hisD (HLG70_20835).
10) L-Histidinal => L-Histidine. L-Histidinal + H2O + NAD+ <=> L-Histidine + NADH + H+ (R01163, EC 1.1.1.23). Catalysed by histidinol dehydrogenase: hisD.

Histidine degradation, histidine => N-formiminoglutamate => glutamate (module M00045, complete in this genome)
1) L-Histidine => Urocanate. L-Histidine <=> Urocanate + Ammonia (R01168, EC 4.3.1.3). Catalysed by histidine ammonia-lyase: hutH (HLG70_20305), HLG70_11015.
2) Urocanate => 4-Imidazolone-5-propanoate. 4-Imidazolone-5-propanoate <=> Urocanate + H2O (R02914, EC 4.2.1.49). Catalysed by urocanate hydratase: hutU (HLG70_20310).
3) 4-Imidazolone-5-propanoate => N-Formimino-L-glutamate. 4-Imidazolone-5-propanoate + H2O <=> N-Formimino-L-glutamate (R02288, EC 3.5.2.7). Catalysed by imidazolonepropionase: hutI (HLG70_20300).
4) N-Formimino-L-glutamate => N-Formyl-L-glutamate. Reaction R02286. No gene is listed for this step.
5) N-Formyl-L-glutamate => L-Glutamate. N-Formyl-L-glutamate + H2O <=> Formate + L-Glutamate (R00525, EC 3.5.1.68). Catalysed by N-formylglutamate deformylase: hutG (HLG70_11130).
- Alternative to steps 4-5: N-Formimino-L-glutamate => L-Glutamate. N-Formimino-L-glutamate + H2O <=> L-Glutamate + Formamide (R02285, EC 3.5.3.8). Catalysed by formiminoglutamase: HLG70_09785.

Further reactions
- L-Histidine => Hercynine. L-Histidine + 3 S-Adenosyl-L-methionine + H+ <=> Hercynine + 3 S-Adenosyl-L-homocysteine (R01169, EC 2.1.1.44). Catalysed by L-histidine Nalpha-methyltransferase: egtD (HLG70_13330).
- Imidazole-4-acetaldehyde => Imidazole-4-acetate. Imidazole-4-acetaldehyde + NAD+ + H2O <=> Imidazole-4-acetate + NADH + H+ (R04065, EC 1.2.1.3). Catalysed by aldehyde dehydrogenase (NAD+): HLG70_25275, HLG70_10885.

Modules complete in this genome
- Histidine biosynthesis, PRPP => histidine (M00026)
- Histidine degradation, histidine => N-formiminoglutamate => glutamate (M00045)
